Organism: Chryseobacterium taklimakanense. Proteins placed by automatic annotation (unreviewed entries).

Sub-pathway: pyridoxal 5'-phosphate from pyridoxine 5'-phosphate
Step 1 of 1: pyridoxal 5'-phosphate synthase (EC 1.4.3.5). Genes: pdxH (SAMEA4412677_02048, A0A239XPU2)
  pyridoxine 5'-phosphate + O2 = pyridoxal 5'-phosphate + H2O2 [RHEA:15149]
  pyridoxamine 5'-phosphate + O2 + H2O = pyridoxal 5'-phosphate + H2O2 + NH4(+) [RHEA:15817]

Pathway: pyridoxal 5'-phosphate salvage (cofactor metabolism) in Chryseobacterium taklimakanense.
